# Protein biosynthesis > ribosome biogenesis > large ribosomal subunit (LSU) > LSU proteome > component eL42

Organism: Solanum lycopersicum
Source: MapMan bin assignment (MapMan store resource 539)

Genes assigned to this bin (1):
- LOC101253271 (large ribosomal subunit protein eL42)

Identifier: 17.1.2.1.44
Parent bin: Protein biosynthesis > ribosome biogenesis > large ribosomal subunit (LSU) > LSU proteome
